Protein translocation > chloroplast > outer envelope TOC translocation system
Oryza alta, MapMan bin assignment (PLAZA 5.0)

Identifier: 23.1.2
Parent bin: Protein translocation > chloroplast
Child terms with annotated genes: Protein translocation > chloroplast > outer envelope TOC translocation system > translocation channel (Toc75-III) (4); Protein translocation > chloroplast > outer envelope TOC translocation system > receptor GTPase (Toc90/120/132/159) (10); Protein translocation > chloroplast > outer envelope TOC translocation system > receptor GTPase (Toc33/Toc34) (2); Protein translocation > chloroplast > outer envelope TOC translocation system > preprotein receptor (Toc64-III) (2); Protein translocation > chloroplast > outer envelope TOC translocation system > regulatory kinase (KOG1) (2)

Protein translocation > chloroplast > outer envelope TOC translocation system > translocation channel (Toc75-III) (4):
GWHGAZTO065394, GWHGAZTO001734, GWHGAZTO013401, GWHGAZTO023304

Protein translocation > chloroplast > outer envelope TOC translocation system > receptor GTPase (Toc90/120/132/159) (10):
GWHGAZTO009665, GWHGAZTO014297, GWHGAZTO014298, GWHGAZTO027483, GWHGAZTO032786, GWHGAZTO055013, GWHGAZTO061967, GWHGAZTO065916, GWHGAZTO077362, GWHGAZTO081821

Protein translocation > chloroplast > outer envelope TOC translocation system > receptor GTPase (Toc33/Toc34) (2):
GWHGAZTO023011, GWHGAZTO001435

Protein translocation > chloroplast > outer envelope TOC translocation system > preprotein receptor (Toc64-III) (2):
- GWHGAZTO026248
- GWHGAZTO076191

Protein translocation > chloroplast > outer envelope TOC translocation system > regulatory kinase (KOG1) (2):
GWHGAZTO039721, GWHGAZTO088537
